Atrazine degradation - Pseudolabrys taiwanensis
KEGG pathway ptaw00791
Organism: Pseudolabrys taiwanensis (Prokaryotes > Bacteria > Alphaproteobacteria > Pseudolabrys)
The steps and any description are KEGG's general ones. This genome's genes are matched to them by orthology.
Class: Metabolism > Xenobiotics biodegradation and metabolism

Reactions:
Urea => CO2. Urea + H2O <=> CO2 + 2 Ammonia (R00131, EC 3.5.1.5). Catalysed by urease subunit alpha: ureC (DW352_26385); urease subunit beta: DW352_26380; urease subunit gamma: DW352_26370.
Urea-1-carboxylate => CO2. Urea-1-carboxylate + H2O <=> 2 CO2 + 2 Ammonia (R00005, EC 3.5.1.54). Catalysed by allophanate hydrolase: atzF (DW352_20690).
Urea => HCO3-. Urea + 2 H2O <=> HCO3- + 2 Ammonia (R13420, EC 3.5.1.5). Catalysed by urease subunit alpha: ureC; urease subunit beta: DW352_26380; urease subunit gamma: DW352_26370.
Cyanuric acid => 1-Carboxybiuret. Cyanuric acid + H2O <=> 1-Carboxybiuret (R12332, EC 3.5.2.15). Catalysed by cyanuric acid amidohydrolase: DW352_13285.
1-Carboxybiuret => Urea-1,3-dicarboxylate. 1-Carboxybiuret + H2O <=> Urea-1,3-dicarboxylate + Ammonia (R12333, EC 3.5.1.131). Catalysed by 1-carboxybiuret hydrolase: DW352_10395.
Triuret + H2O <=> 1-Carboxybiuret + Ammonia (R13636, EC 3.5.2.-). Catalysed by triuret hydrolase: DW352_22680.
